Ectoine biosynthesis in Niallia endozanthoxylica

Class: Amine and polyamine biosynthesis. Proteins placed by automatic annotation (unreviewed entries).

Sub-pathway: L-ectoine from L-aspartate 4-semialdehyde
Step 1 of 3: diaminobutyrate--2-oxoglutarate transaminase (EC 2.6.1.76). Genes: F4V44_02510 (A0A5J5I3N0)
  L-2,4-diaminobutanoate + 2-oxoglutarate = L-aspartate 4-semialdehyde + L-glutamate [RHEA:11160]
